MapMan bin: Protein biosynthesis > ribosome biogenesis > rRNA biosynthesis > RNA helicase (ROK1)
Species: Tripterygium wilfordii
Database: MapMan bin assignment (PLAZA 5.0)
Identifier: 17.1.1.6
Parent bin: Protein biosynthesis > ribosome biogenesis > rRNA biosynthesis

Genes assigned to this bin (1):
- TWI53G1135
